# ISG15
Organism: Pan troglodytes

Receptors in cell-cell communication lists:
ITGAL: listed by ConnectomeDB2025; inferred from the human pair; PMID 29100055
ITGB2: listed by ConnectomeDB2025; inferred from the human pair; PMID 29100055